Organism: Williamsoniiplasma luminosum. Proteins placed by automatic annotation (unreviewed entries).

Member: ribonucleoside-diphosphate reductase (EC 1.17.4.1). Genes: nrdE (ELUMI_v1c04610, A0A2K8NTK7), nrdF (ELUMI_v1c04630, A0A2K8NTU5)
  a 2'-deoxyribonucleoside 5'-diphosphate + [thioredoxin]-disulfide + H2O = a ribonucleoside 5'-diphosphate + [thioredoxin]-dithiol [RHEA:23252]

Pathway: DNA replication (genetic information processing) in Williamsoniiplasma luminosum.
